L-cysteine biosynthesis in Flavobacterium commune

Class: Amino-acid biosynthesis. Proteins placed by automatic annotation (unreviewed entries).

Sub-pathway: L-cysteine from L-serine
Step 2 of 2: cysteine synthase (EC 2.5.1.47). Genes: BIW12_15195 (A0A1D9PDQ3)
  O-acetyl-L-serine + hydrogen sulfide = L-cysteine + acetate [RHEA:14829]
